Organism: Brassica rapa
Source: MapMan bin assignment (PLAZA 5.0)

Genes assigned to this bin (1):
- BraA07t28024Z

MapMan bin: RNA biosynthesis > RNA polymerase II-dependent transcription > transcription elongation > ELONGATOR transcription elongation complex > component ELP5
Identifier: 15.3.5.2.5
Parent bin: RNA biosynthesis > RNA polymerase II-dependent transcription > transcription elongation > ELONGATOR transcription elongation complex
